One subsystem of EMBL GEMs Pleomorphomonas koreensis DSM 23070, a genome-scale metabolic model of Pleomorphomonas koreensis DSM 23070: 3 reactions and 3 genes.
The model file names no subsystems; reactions are grouped by the subsystem or pathway that their identifiers have in BiGG, VMH, KEGG or MetaCyc, so a group may be only a fragment of its pathway.

reaction | equation | compartment | EC | gene rule | PMID
HSDx | L-Homoserine + NAD+ <-> L-Aspartate 4-semialdehyde + H+ + NADH | cytosol | 1.1.1.3 | WP_026782888.1 | -
L-allo-Threonine Aldolase | L-Allo-threonine -> Acetaldehyde + Glycine | cytosol | 4.1.2.5 | WP_026783026.1 or WP_026783908.1 | -
Threonine aldolase | L-Threonine -> Acetaldehyde + Glycine | cytosol | 4.1.2.5 | WP_026783026.1 or WP_026783908.1 | -

Genes: WP_026782888.1, WP_026783026.1, WP_026783908.1

Subsystem: Glycine, serine, alanine, and threonine metabolism